Organism: Glycine max
Source: MapMan bin assignment (PLAZA 5.0)

Genes assigned to this bin (4):
AOX1, AOX2, AOX3, Glyma.05G117233

MapMan bin: Cellular respiration > oxidative phosphorylation > alternative NAD(P)H dehydrogenase activities > alternative oxidase (AOx)
Identifier: 2.4.2.2
Parent bin: Cellular respiration > oxidative phosphorylation > alternative NAD(P)H dehydrogenase activities
